# LOC101508827 targets

Organism: Cicer arietinum
Source: PlantRegMap
Method: promoter scan with the factor's binding motif, no further support

Genes with the motif in their promoter (639):
LOC105851669, LOC101500121, LOC101501005, LOC101512959, LOC101504006, LOC101502794, LOC101495542, LOC101499440, LOC101494575, LOC105852377, LOC101501602, LOC101511188, LOC101502949, LOC101490637, LOC101499591, LOC101515698, LOC101493536, LOC101494823, LOC101494447, LOC101495678, LOC101512381, LOC101512431, LOC101500546, LOC101511610, LOC101511499,
LOC105851948, LOC101489436, LOC101489420, LOC101511833, LOC101507440, LOC101512195, LOC105851193, LOC101497441, LOC101509608, LOC101499815, LOC101493822, LOC101497414, LOC101511241, LOC101514210, LOC105851668, LOC101496673, LOC101489921, LOC101514977, LOC101494726, LOC101509826, LOC101493787, LOC101493434, LOC101513838, LOC101503442, LOC101489646,
LOC101493160, LOC101501830, LOC101505885, LOC101510278, LOC101504391, LOC101514217, LOC101510234, LOC101510475, LOC105852686, LOC101511286, LOC101492942, LOC105851290, LOC101510670, LOC101509448, LOC101492689, LOC101500595, LOC101501798, LOC101505845, LOC101491170, LOC101515071, LOC101489192, LOC101514818, LOC105853010, LOC101491907, LOC101511344,
LOC101498557, LOC101508604, LOC101488801, LOC101505143, LOC101497017, LOC101507027, LOC101511741, LOC101494364, LOC105851952, LOC101494610, LOC101514577, LOC101499254, LOC101506801, LOC101511436, LOC101505828, LOC101515777, LOC101489182, LOC101507056, LOC101493970, LOC105852928, LOC101496355, LOC101490451, LOC101488285, LOC101510269, LOC101512637,
LOC101508803, LOC101510131, LOC101501859, LOC101507174, LOC101507583, LOC101493161, LOC101505445, LOC101514706, LOC101515146, LOC101515769, LOC101513906, LOC101507197, LOC101491499, LOC101495150, LOC101493701, LOC101494105, LOC101514737, LOC105851220, LOC101495107, LOC101491730, LOC101513296, LOC101493855, LOC101501192, LOC101505259, LOC101497865,
LOC105851517, LOC101494735, LOC101503319, LOC101504196, LOC101509716, LOC101500168, LOC101498807, LOC101509505, LOC101505860, LOC101506661, LOC105852214, LOC101492793, LOC101507618, LOC101505375, LOC101495566, LOC101513257, LOC101504615, LOC105851909, LOC101492743, LOC101513403, LOC101496709, LOC101512020, LOC101492838, TRNAY-GUA, LOC101514147,
LOC105852877, LOC101509299, LOC101503939, LOC101508315, LOC101506188, LOC101494565, LOC101515560, LOC101498932, LOC101511685, LOC101504208, LOC101512748, LOC101496544, LOC101493258, LOC101511046, LOC101496379, LOC101500008, LOC101513173, LOC101509945, LOC101508175, LOC101495911, LOC101509654, LOC101500881, LOC101512713, LOC105852348, LOC101502695,
LOC101508192, LOC101492954, LOC101514901, LOC101509672, LOC105852053, LOC101510809, LOC105852220, LOC101505975, AP2, LOC101512487, LOC101498205, LOC101508704, LOC101508130, LOC101511261, TRNAE-UUC, LOC101512151, LOC101493054, LOC101510132, LOC101499391, LOC101506141, LOC101515011, LOC101514654, LOC101500270, LOC101489408, LOC101494518,
LOC101501503, LOC101502509, LOC101510599, LOC101497113, LOC101500568, LOC101508280, LOC101501580, LOC101511015, LOC101506185, TRNAS-UGA, LOC101494914, LOC101508165, LOC101497482, LOC101510531, LOC101515218, LOC101515417, LOC101503552, LOC101502209, LOC101489479, LOC101498651, LOC101502669, LOC101490402, LOC101514738, LOC101490859, LOC101501458,
LOC101498416, TRNAT-UGU, LOC101503786, LOC101494053, LOC105851195, LOC101505219, LOC101503749, LOC101491298, LOC101504681, LOC105852826, LOC101511548, LOC101504316, LOC101492997, LOC101491051, LOC101510863, LOC101498415, LOC101497090, LOC101502023, LOC101507256, LOC101493779, LOC101494261, LOC101511879, LOC101508070, LOC101496205, LOC101504636,
LOC101514540, LOC101497863, LOC105851433, LOC101494354, LOC101496368, LOC101502975, LOC101497204, LOC101505875, LOC101513208, LOC101489476, LOC101495955, LOC101512393, LOC101513783, LOC101495370, LOC101514769, LOC101499520, LOC101499360, LOC101494293, LOC101501922, LOC101514630, LOC101497432, LOC101491083, LOC101503564, LOC101498295, LOC101511021,
LOC101489092, LOC101491584, LOC101500408, LOC101489983, LOC101498166, LOC101497020, LOC101504730, LOC101514697, LOC101512886, LOC105852668, LOC101489662, LOC101506399, LOC101510122, LOC101509342, LOC101489941, LOC101493825, LOC101513684, LOC101491127, LOC101514211, LOC101489223, LOC101498231, LOC101503337, LOC101499995, LOC101501549, LOC101490034,
LOC101501173, LOC101496366, LOC101502789, LOC101498961, LOC101498509, LOC101489365, LOC101511371, LOC101508849, LOC101489721, LOC101499475, LOC101507074, LOC101503255, LOC101495645, LOC101510173, LOC101509454, LOC101489279, LOC101504361, LOC101510128, LOC101499652, LOC101498354, LOC105851060, LOC101490227, LOC101502474, LOC101506566, LOC105852126,
LOC101489788, LOC101492146, LOC101492224, LOC101494002, LOC101513505, LOC101495525, TRNAP-AGG, LOC101488256, LOC101511839, LOC101515028, LOC101515157, LOC101512119, LOC101495757, LOC101509175, LOC101494171, LOC101505708, LOC101509310, LOC101492236, LOC101514339, LOC101496326, LOC105853045, LOC101505523, LOC101498303, LOC101506657, LOC101500535,
LOC101514259, LOC101502943, LOC105852650, LOC105851708, LOC101505771, LOC101494701, LOC101492065, LOC101512277, LOC101510355, LOC101503409, LOC101510924, LOC101504390, LOC105851211, LOC101500384, LOC101500636, LOC101509864, LOC101515516, LOC101490385, LOC101507799, LOC101494248, LOC101499153, LOC101497398, LOC101509698, LOC101506153, LOC101500663,
LOC101503010, LOC101505168, LOC105853106, LOC101498414, LOC101490511, LOC101509779, LOC101513452, LOC101510543, LOC101514661, LOC101503375, LOC101496999, LOC101515666, LOC101492696, LOC101509002, PRP1, LOC101503926, LOC101509328, LOC101513627, LOC101499144, LOC101489593, LOC101493649, LOC101496591, LOC101493707, LOC101503177, LOC101500105,
LOC101502581, LOC101498418, LOC101493308, LOC105852721, LOC101493032, LOC101493048, LOC101510589, LOC101515068, LOC101512883, LOC101497222, LOC101490965, LOC101512953, LOC101492276, LOC101501844, LOC105851994, LOC101512058, LOC101501504, LOC101504333, LOC101500035, LOC101499351, LOC101509803, LOC105853090, LOC101499575, LOC101505824, LOC101504362,
LOC101510169, LOC101508041, LOC101499002, LOC101497360, LOC101509088, LOC101495572, LOC101488927, LOC101505858, LOC101506730, LOC101515338, LOC101504037, LOC101506861, LOC101493945, LOC101511990, LOC101491243, LOC101495164, LOC101496085, LOC101496702, LOC101491671, LOC101511876, LOC101501218, LOC101512474, LOC101501979, LOC101504363, LOC101505948,
LOC101488469, LOC101491072, LOC101489445, LOC101494561, LOC101494603, LOC101496070, LOC101511127, LOC101511299, LOC101488703, LOC105851160, LOC101506006, LOC101501136, LOC101499043, LOC105851110, LOC101501160, LOC101501351, LOC101510141, LOC101505837, LOC101509320, LOC101500847, LOC105851755, LOC101508629, LOC101492280, LOC101510379, LOC101489260,
LOC101500646, UGT84F3, LOC101492303, LOC101507802, LOC101489958, LOC101507656, LOC101491680, LOC101495507, LOC101491052, LOC101509202, LOC101503333, LOC101507732, LOC101502485, LOC101510402, LOC101506222, LOC101504541, LOC101497995, LOC101505313, LOC101505912, LOC101488535, LOC101509229, LOC101496111, LOC101502251, LOC101490143, LOC101494698,
LOC101501296, LOC101511555, LOC101498553, LOC101493327, LOC101488467, LOC101498079, LOC101497266, LOC101508739, LOC101497224, LOC105851709, LOC101497599, LOC105852283, LOC101504953, LOC101494220, LOC101492513, LOC101514620, LOC101493861, LOC101498481, LOC101494618, LOC101499948, LOC101490411, LOC101500082, LOC101515504, LOC101493195, LOC101495513,
TRNAK-UUU, LOC105851058, LOC101497861, LOC101508509, LOC101488400, LOC101506443, LOC101504683, LOC101492877, LOC101499986, LOC101511421, LOC101505232, LOC101503000, LOC101514136, LOC101511099, LOC101493647, UGT78G2, LOC101488604, LOC101495034, LOC101509868, LOC101507154, LOC101492338, LOC101501164, TRNAP-UGG, LOC101511036, LOC101501100,
LOC101507260, LOC101503598, LOC101511981, LOC101495395, LOC101488470, LOC101510807, LOC101505842, LOC101513086, LOC101511253, LOC101501516, LOC101506177, LOC101496395, LOC101508467, LOC101505947, LOC101514067, LOC101500368, LOC101490101, LOC101514684, LOC101488332, LOC101503259, LOC105852590, LOC101499677, LOC101509394, LOC101492053, LOC101505485,
LOC101506171, LOC101505341, LOC101513301, LOC101502881, LOC101503422, LOC101497114, LOC101492914, LOC101509807, LOC101488506, LOC101493217, LOC101504844, LOC105851993, LOC101509718, LOC101511884, LOC101508666, LOC101511621, LOC105851790, LOC101506193, LOC105853019, LOC101510889, LOC101501214, LOC101496854, LOC101505626, LOC105851969, LOC101492627,
LOC101515310, LOC101508735, LOC105852654, LOC101505934, LOC101509756, LOC101499328, LOC101515791, LOC105853004, LOC101492600, LOC101497013, LOC105852337, LOC101500683, LOC101494785, LOC101514377, LOC101503705, LOC101494416, LOC105851749, LOC101493397, LOC101493721, LOC101496594, LOC101509522, LOC101508243, LOC101496793, LOC101497469, LOC101504731,
LOC101511377, LOC101490818, LOC101495847, LOC101490324, LOC101496622, LOC101510120, LOC101489613, LOC101515533, LOC101500016, LOC105852586, LOC101504625, LOC101507627, LOC101502610, LOC101493066

Product: basic leucine zipper 43-like
